# Carbohydrate metabolism > nucleotide sugar biosynthesis > UDP-D-glucuronic acid biosynthesis > myo-inositol oxidation pathway (MIOP) > myo-inositol oxygenase

Organism: Tarenaya hassleriana
Source: MapMan bin assignment (PLAZA 5.0)

Genes assigned to this bin (3):
- THA.LOC104805124
- THA.LOC104811729
- THA.LOC104814581

Identifier: 3.13.3.2.1
Parent bin: Carbohydrate metabolism > nucleotide sugar biosynthesis > UDP-D-glucuronic acid biosynthesis > myo-inositol oxidation pathway (MIOP)
